Thiamine metabolism - Streptomyces xiamenensis
KEGG pathway sxi00730
Organism: Streptomyces xiamenensis (Prokaryotes > Bacteria > Actinomycetota > Streptomyces)
Genes are placed on KEGG's reference pathway by orthology. The organism may not use every step.
Class: Metabolism > Metabolism of cofactors and vitamins

Thiamine biosynthesis, prokaryotes, AIR (+ DXP/glycine) => TMP/TPP (module M00895, partly present)
1) Sulfur-carrier protein => Adenylyl-[sulfur-carrier protein]. Reaction R07459. No gene is listed for this step.
2) Adenylyl-[sulfur-carrier protein] => Thiocarboxy-[sulfur-carrier protein]. Reaction R07461. No gene is listed for this step.
3) New starting compound: Glycine => Iminoglycine. Glycine + Oxygen <=> Iminoglycine + Hydrogen peroxide (R07463, EC 1.4.3.19). Catalysed by glycine oxidase: SXIM_10470.
4) 1-Deoxy-D-xylulose 5-phosphate + Iminoglycine + Thiocarboxy-[sulfur-carrier protein] => 2-[(2R,5Z)-2-Carboxy-4-methylthiazol-5(2H)-ylidene]ethyl phosphate. 1-Deoxy-D-xylulose 5-phosphate + Iminoglycine + Thiocarboxy-[sulfur-carrier protein] <=> 2-[(2R,5Z)-2-Carboxy-4-methylthiazol-5(2H)-ylidene]ethyl phosphate + Sulfur-carrier protein + 2 H2O (R10247, EC 2.8.1.10). Catalysed by thiazole synthase: SXIM_10490.
5) 2-[(2R,5Z)-2-Carboxy-4-methylthiazol-5(2H)-ylidene]ethyl phosphate => 2-(2-Carboxy-4-methylthiazol-5-yl)ethyl phosphate. Reaction R09977. No gene is listed for this step.
6) New starting compound: Aminoimidazole ribotide => 4-Amino-2-methyl-5-(phosphooxymethyl)pyrimidine. Aminoimidazole ribotide + S-Adenosyl-L-methionine <=> 4-Amino-2-methyl-5-(phosphooxymethyl)pyrimidine + 5'-Deoxyadenosine + L-Methionine + Formate + CO (R03472, EC 4.1.99.17). Catalysed by phosphomethylpyrimidine synthase: SXIM_26330.
7) 4-Amino-2-methyl-5-(phosphooxymethyl)pyrimidine => 4-Amino-5-hydroxymethyl-2-methylpyrimidine diphosphate. ATP + 4-Amino-2-methyl-5-(phosphooxymethyl)pyrimidine <=> ADP + 4-Amino-5-hydroxymethyl-2-methylpyrimidine diphosphate (R04509, EC 2.7.4.7). Catalysed by hydroxymethylpyrimidine/phosphomethylpyrimidine kinase: SXIM_43790.
8) 4-Amino-5-hydroxymethyl-2-methylpyrimidine diphosphate + 2-(2-Carboxy-4-methylthiazol-5-yl)ethyl phosphate => Thiamin monophosphate. 4-Amino-5-hydroxymethyl-2-methylpyrimidine diphosphate + 2-(2-Carboxy-4-methylthiazol-5-yl)ethyl phosphate <=> Thiamin monophosphate + Diphosphate + CO2 (R10712, EC 2.5.1.3). Catalysed by thiamine-phosphate pyrophosphorylase: SXIM_10440.
9) Thiamin monophosphate => Thiamin diphosphate. ATP + Thiamin monophosphate <=> ADP + Thiamin diphosphate (R00617, EC 2.7.4.16). Catalysed by thiamine-monophosphate kinase: SXIM_43780.

Thiamine salvage pathway, HMP/HET => TMP (module M00899, partly present)
1) 5-(2-Hydroxyethyl)-4-methylthiazole => 4-Methyl-5-(2-phosphooxyethyl)thiazole. Reaction R04448. No gene is listed for this step.
2) New starting compound: 4-Amino-5-hydroxymethyl-2-methylpyrimidine => 4-Amino-2-methyl-5-(phosphooxymethyl)pyrimidine. ATP + 4-Amino-5-hydroxymethyl-2-methylpyrimidine <=> ADP + 4-Amino-2-methyl-5-(phosphooxymethyl)pyrimidine (R03471, EC 2.7.1.49). Catalysed by hydroxymethylpyrimidine/phosphomethylpyrimidine kinase: SXIM_43790.
3) 4-Amino-2-methyl-5-(phosphooxymethyl)pyrimidine => 4-Amino-5-hydroxymethyl-2-methylpyrimidine diphosphate. Reaction R04509 (SXIM_43790), as in step 7 of module M00895.
4) 4-Amino-5-hydroxymethyl-2-methylpyrimidine diphosphate + 4-Methyl-5-(2-phosphooxyethyl)thiazole => Thiamin monophosphate. 4-Amino-5-hydroxymethyl-2-methylpyrimidine diphosphate + 4-Methyl-5-(2-phosphooxyethyl)thiazole <=> Diphosphate + Thiamin monophosphate (R03223, EC 2.5.1.3). Catalysed by thiamine-phosphate pyrophosphorylase: SXIM_10440.

Further reactions
Thiamin monophosphate => Thiamine. Thiamin monophosphate + H2O <=> Thiamine + Orthophosphate (R02135, EC 3.1.3.100). Catalysed by ribosome biogenesis GTPase / thiamine phosphate phosphatase: SXIM_38160, SXIM_48850.
Thiamin diphosphate => Thiamin monophosphate. Thiamin diphosphate + H2O <=> Thiamin monophosphate + Orthophosphate (R00615, EC 3.6.1.-). Catalysed by ribosome biogenesis GTPase / thiamine phosphate phosphatase: SXIM_38160, SXIM_48850.
Thiamin diphosphate => Thiamin triphosphate. Thiamin diphosphate + ADP <=> Thiamin triphosphate + AMP (R11319, EC 2.7.4.3). Catalysed by adenylate kinase: SXIM_20660.
D-Glyceraldehyde 3-phosphate + Pyruvate => 1-Deoxy-D-xylulose 5-phosphate. Pyruvate + D-Glyceraldehyde 3-phosphate <=> 1-Deoxy-D-xylulose 5-phosphate + CO2 (R05636, EC 2.2.1.7). Catalysed by 1-deoxy-D-xylulose-5-phosphate synthase: SXIM_06200, SXIM_46470.
[Enzyme]-cysteine + L-Cysteine => [Enzyme]-S-sulfanylcysteine. [Enzyme]-cysteine + L-Cysteine <=> [Enzyme]-S-sulfanylcysteine + L-Alanine (R07460, EC 2.8.1.7). Catalysed by cysteine desulfurase: SXIM_43090, SXIM_10870.
